beta-Alanine metabolism - Hymenobacter weizhouensis
KEGG pathway hyu00410
Organism: Hymenobacter weizhouensis (Prokaryotes > Bacteria > Bacteroidota > Hymenobacter)
The steps and any description are KEGG's general ones. This genome's genes are matched to them by orthology.
Only part of this genome's gene assignments is listed here.
Class: Metabolism > Metabolism of other amino acids

[Reactions]
* beta-Alanine => Pantothenate. ATP + (R)-Pantoate + beta-Alanine <=> AMP + Diphosphate + Pantothenate (R02473, EC 6.3.2.1). Catalysed by pantoate--beta-alanine ligase: panC (OIS53_14475).
